Organism: Cucumis sativus
Source: MapMan bin assignment (MapMan store resource 536)

Genes assigned to this bin (7):
csav3_1g046520, csav3_2g025560, csav3_4g032400, csav3_6g016060, csav3_6g050260, csav3_7g018310, csav3_7g023030

MapMan bin: Solute transport > carrier-mediated transport > ZIP family > metal cation transporter (ZIP)
Identifier: 24.2.11.1
Parent bin: Solute transport > carrier-mediated transport > ZIP family
